Organism: Eucalyptus grandis
Source: MapMan bin assignment (MapMan 3, Phytozome 201)

Genes assigned to this bin (1):
- LOC104422084

MapMan bin: tetrapyrrole synthesis > chlorophyll synthase
Identifier: 19.15
Parent bin: tetrapyrrole synthesis
